chlorophyll a degradation I

Organism: Ananas comosus
Source: PineappleCyc enzyme list, placed on PMN pathways by enzyme name (computationally predicted pathway/genome database)

Identifier: PWY-5098
Pathway class: Chlorophyll a Degradation
Evidence in the reference record: computational

Summary (from the reference record of this pathway):
General Information: Chlorophyll degradation, corresponding to the loss of green color, is an integral part of leaf senescence and fruit ripening [PMID 16113212, 15012204, 10767575, 12675736]. Chlorophyll degradation occurs in plastids and is divided into early steps which are common to all plants and lead to the production of a colourless, blue-fluorescing intermediate (primary fluorescent chlorophyll catabolite or pFCC) via the formation of a red chlorophyll catabolite (RCC). The final steps of chlorophyll catabolism are species-specific and involve a diversity of modifications of pFCC before the catabolites are finally stored in the vacuole in the form of NCCs [PMID 15012204, 16448336]. NCCs share a common tetrapyrrolic skeleton with an oxygenolytically opened porphyrin macrocycle, with peripheral, species-specific modification at several side chains within different NCCs. The final conversion of modified FCCs to NCCs is a non-enzymatic reaction catalyzed by the acidic vacuolar pH. Enzymatic steps: One of the first step of chlorophyll degradation is dephytylation, or removal of the phytol moiety of the compound. A substantial portion of this phytol remains esterified with fatty acids and with acetic acid, whilst the rest is photooxidatively converted into various isoprenoid compounds. This step is catalyzed by chlorophyllases which have been described in several plants species (for review see [PMID 16448336]) and acts primarily on chlorophyll a. The second enzyme of the pathway, Mg dechelatase, remains elusive. This enzyme catalyzes the release of Mg2+ from chlorophyllide a in exchange from two protons to form pheophorbide a. Since the purification of the protein has been unsuccessful and has led to the detection of a low-molecular-weight compound rather than a protein, the removal of Mg2+ from chlorophyllide a has been postulated to be performed by a 'Mg-dechelating substance', or MCS. It is uncertain whether MCS represents an active cofactor of Mg-dechelatase. The structure of either Mg-dechelatase or MCS remains to be determined [PMID 16448336]. The next two steps are decisive in the loss of green colour. The ring-opening of, and production of the first identifiable colourless product pFCC from pheophorbide a requires two proteins from gerontoplasts membranes and stroma. Opening of the ring through oxygenolysis of pheophorbide a is catalyzed by the membrane-localized, nonheme iron-containing monooxygenase, pheophorbide a oxygenase (PaO) which yields red bilin RCC. This compound is channeled to RCCR which further reduces it to form pFCC. Both enzymes use reduced ferredoxin as immediate electron donor[PMID 15012204].

Reactions in order:
1. chlorophyll a + H2O => H+ + chlorophyllide a + phytol (EC 3.1.1.14; RXN-7738)
   enzyme: Chlorophyllase, encoded by Aco010623, Aco004244
2. chlorophyllide a + 2 H+ => pheophorbide a + Mg2+ (EC 4.99.1.10; RXN-7739)
   enzyme: magnesium dechelatase, encoded by Aco030060, Aco019375
3. pheophorbide a + dioxygen + 2 reduced ferredoxin [iron-sulfur] cluster + 2 H+ => epoxypheophorbide a + H2O + 2 oxidized ferredoxin [iron-sulfur] cluster (RXN-17252)
   enzyme: pheophorbide a oxygenase, encoded by Aco021623, Aco022956, Aco011588
4. epoxypheophorbide a + H2O => red chlorophyll catabolite (RXN-17253; spontaneous)
5. red chlorophyll catabolite + 2 reduced ferredoxin [iron-sulfur] cluster + 2 H+ => primary fluorescent chlorophyll catabolite + 2 oxidized ferredoxin [iron-sulfur] cluster (EC 1.3.7.12; RXN-7741)
   no enzyme is linked to this step in the database
6. pheophorbide a + H2O + H+ => pyropheophorbide a + methanol + CO2 (EC 3.1.1.82; 3.1.1.82-RXN)
   no enzyme is linked to this step in the database
   follows step 2

Genes (7): Aco010623, Aco004244, Aco030060, Aco019375, Aco021623, Aco022956, Aco011588
